NEURL4: predicted functional interactions
Reactome functional interaction network. Organism: Homo sapiens.

NEURL4 has a predicted functional interaction (classifier score) with HERC2 (0.91), LRRK2 (0.91), SASS6 (0.93).